Glyoxylate and dicarboxylate metabolism - Citrobacter werkmanii
KEGG pathway cwe00630
Organism: Citrobacter werkmanii (Prokaryotes > Bacteria > Enterobacteria > Citrobacter)
The steps and any description are KEGG's general ones. This genome's genes are matched to them by orthology.
Class: Metabolism > Carbohydrate metabolism

Glyoxylate cycle (module M00012, complete in this genome)
1) Acetyl-CoA + Oxaloacetate <=> Citrate. Citrate + CoA <=> Acetyl-CoA + H2O + Oxaloacetate (R00351, EC 2.3.3.1). Catalysed by citrate synthase: gltA (CO701_15265).
2) Citrate <=> cis-Aconitate. Citrate <=> cis-Aconitate + H2O (R01325, EC 4.2.1.3). Catalysed by aconitate hydratase: acnA (CO701_09040); aconitate hydratase 2 / 2-methylisocitrate dehydratase: acnB (CO701_17805).
3) cis-Aconitate <=> Isocitrate. Isocitrate <=> cis-Aconitate + H2O (R01900, EC 4.2.1.3). Catalysed by aconitate hydratase: acnA; aconitate hydratase 2 / 2-methylisocitrate dehydratase: acnB.
4) Isocitrate => Glyoxylate. Isocitrate <=> Succinate + Glyoxylate (R00479, EC 4.1.3.1). Catalysed by isocitrate/methylisocitrate lyase: CO701_20620.
5) Acetyl-CoA + Glyoxylate <=> (S)-Malate. (S)-Malate + CoA <=> Acetyl-CoA + H2O + Glyoxylate (R00472, EC 2.3.3.9). Catalysed by malate synthase: CO701_20625.
6) (S)-Malate <=> Oxaloacetate. (S)-Malate + NAD+ <=> Oxaloacetate + NADH + H+ (R00342, EC 1.1.1.37). Catalysed by malate dehydrogenase: CO701_00330.

Further reactions
* Acetyl-CoA => Acetoacetyl-CoA. 2 Acetyl-CoA <=> CoA + Acetoacetyl-CoA (R00238, EC 2.3.1.9). Catalysed by acetyl-CoA C-acetyltransferase: CO701_03065, CO701_10365, CO701_06705.
* (R)-Methylmalonyl-CoA <=> Succinyl-CoA (R00833, EC 5.4.99.2). Catalysed by methylmalonyl-CoA mutase: CO701_02615.
* 2-Phosphoglycolate => Glycolate. 2-Phosphoglycolate + H2O <=> Glycolate + Orthophosphate (R01334, EC 3.1.3.18). Catalysed by phosphoglycolate phosphatase: CO701_23845.
* Hydrogen peroxide => Oxygen. 2 Hydrogen peroxide <=> Oxygen + 2 H2O (R00009, EC 1.11.1.6). Catalysed by catalase: CO701_11685.
* Glycine => L-Serine. 5,10-Methylenetetrahydrofolate + Glycine + H2O <=> Tetrahydrofolate + L-Serine (R00945, EC 2.1.2.1). Catalysed by glycine hydroxymethyltransferase: CO701_05115.
* Hydroxypyruvate => D-Glycerate. D-Glycerate + NAD+ <=> Hydroxypyruvate + NADH + H+ (R01388, EC 1.1.1.81). Catalysed by glyoxylate/hydroxypyruvate/2-ketogluconate reductase: CO701_23030; glyoxylate/hydroxypyruvate reductase: CO701_13690.
* Hydroxypyruvate => D-Glycerate. D-Glycerate + NADP+ <=> Hydroxypyruvate + NADPH + H+ (R01392, EC 1.1.1.79, 1.1.1.81). Catalysed by glyoxylate/hydroxypyruvate/2-ketogluconate reductase: CO701_23030; glyoxylate/hydroxypyruvate reductase: CO701_13690.
* Glycine => Ammonia. Glycine + Tetrahydrofolate + NAD+ <=> 5,10-Methylenetetrahydrofolate + Ammonia + CO2 + NADH + H+ (R01221, EC 1.4.1.27). Catalysed by glycine cleavage system P protein (glycine dehydrogenase): CO701_02690; dihydrolipoyl dehydrogenase: lpdA (CO701_17825); glycine cleavage system T protein (aminomethyltransferase): gcvT (CO701_02680); glycine cleavage system H protein: gcvH (CO701_02685).
* L-Glutamate => L-threo-3-Methylaspartate. L-threo-3-Methylaspartate <=> L-Glutamate (R00262, EC 5.4.99.1). Catalysed by methylaspartate mutase sigma subunit: CO701_15150; methylaspartate mutase epsilon subunit: CO701_15160.
* L-threo-3-Methylaspartate => Mesaconate. L-threo-3-Methylaspartate <=> Mesaconate + Ammonia (R03696, EC 4.3.1.2). Catalysed by methylaspartate ammonia-lyase: CO701_15165.
* Formate <=> CO2. Formate + NAD+ <=> H+ + CO2 + NADH (R00519, EC 1.17.1.9). Catalysed by formate dehydrogenase major subunit: CO701_21265, fdnG (CO701_21270); formate dehydrogenase iron-sulfur subunit: fdxH (CO701_21275); formate dehydrogenase subunit gamma: CO701_21280.
* Glycolaldehyde <=> Glycolate. Glycolaldehyde + NAD+ + H2O <=> Glycolate + NADH + H+ (R01333, EC 1.2.1.21). Catalysed by lactaldehyde dehydrogenase / glycolaldehyde dehydrogenase: CO701_09790.
* Glycolate <=> Glyoxylate. Glycolate + NADP+ <=> Glyoxylate + NADPH + H+ (R00465, EC 1.1.1.79). Catalysed by glyoxylate/hydroxypyruvate/2-ketogluconate reductase: CO701_23030; glyoxylate/hydroxypyruvate reductase: CO701_13690.
* L-Glutamate => L-Glutamine. ATP + L-Glutamate + Ammonia <=> ADP + Orthophosphate + L-Glutamine (R00253, EC 6.3.1.2). Catalysed by glutamine synthetase: glnA (CO701_21420).
* D-Glycerate <=> 2-Hydroxy-3-oxopropanoate. D-Glycerate + NAD+ <=> 2-Hydroxy-3-oxopropanoate + NADH + H+ (R01745, EC 1.1.1.60). Catalysed by 2-hydroxy-3-oxopropionate reductase: CO701_00845.
* D-Glycerate <=> 2-Hydroxy-3-oxopropanoate. D-Glycerate + NADP+ <=> 2-Hydroxy-3-oxopropanoate + NADPH + H+ (R01747, EC 1.1.1.60). Catalysed by 2-hydroxy-3-oxopropionate reductase: CO701_00845.
* D-Glycerate => 2-Phospho-D-glycerate. D-Glycerate + ATP <=> 2-Phospho-D-glycerate + ADP (R08572, EC 2.7.1.165). Catalysed by glycerate 2-kinase: CO701_03475, CO701_00850.
* Acetate => Acetyl-CoA. ATP + Acetate + CoA <=> AMP + Diphosphate + Acetyl-CoA (R00235, EC 6.2.1.1). Catalysed by acetyl-CoA synthetase: acs (CO701_20250).
* (R,R)-Tartaric acid <=> Oxaloacetate. (R,R)-Tartaric acid <=> Oxaloacetate + H2O (R00339, EC 4.2.1.32). Catalysed by L(+)-tartrate dehydratase alpha subunit: CO701_01215; L(+)-tartrate dehydratase beta subunit: CO701_01210.
* 4-Hydroxy-2-oxoglutarate <=> Pyruvate + Glyoxylate (R00470, EC 4.1.3.42). Catalysed by 2-dehydro-3-deoxyphosphogluconate aldolase / (4S)-4-hydroxy-2-oxoglutarate aldolase: CO701_12670.
* N-Formylderivatives => Formate. 10-Formyltetrahydrofolate + H2O <=> Formate + Tetrahydrofolate (R00944, EC 3.5.1.10). Catalysed by formyltetrahydrofolate deformylase: purU (CO701_08830).
* Ethylene glycol <=> Glycolaldehyde. Ethylene glycol + NAD+ <=> Glycolaldehyde + NADH + H+ (R01781, EC 1.1.1.77). Catalysed by lactaldehyde reductase: CO701_03400.

Compounds on the reference map, across all species
Oxygen; CO2; Ammonia; Pyruvate; Acetyl-CoA; L-Glutamate; 2-Oxoglutarate; Hydrogen peroxide; Acetate; Oxaloacetate; Glycine; Succinate; Glyoxylate; Formate; L-Glutamine; L-Serine; Succinyl-CoA; Propanoyl-CoA; Glycerone phosphate; Butanoyl-CoA; (S)-Malate; Citrate; Glycolate; Hydroxypyruvate; 3-Phospho-D-glycerate; Oxalate; D-Glycerate; Glycolaldehyde; Isocitrate; Oxalyl-CoA; Acetoacetyl-CoA; cis-Aconitate; meso-Tartaric acid; 2-Phospho-D-glycerate; (S)-Methylmalonyl-CoA; Formyl-CoA; Crotonoyl-CoA; Pentanoyl-CoA; (R,R)-Tartaric acid; Dihydroxyfumarate; 2-Phosphoglycolate; 4-Hydroxy-2-oxoglutarate; 2-Hydroxy-3-oxopropanoate; D-Ribulose 1,5-bisphosphate; (R)-Methylmalonyl-CoA; Ethylene glycol; Mesaconate; 3-Ethylmalate; 3-Oxalomalate; 3-Propylmalate; Formyl phosphate; 2-Hydroxy-3-oxoadipate; 2-Hydroxy-3-oxosuccinate; trans-2,3-Epoxysuccinate; (R)-3-Hydroxybutanoyl-CoA; L-threo-3-Methylaspartate; L-Malyl-CoA; L-erythro-3-Methylmalyl-CoA; 2-Methylfumaryl-CoA; N-Formylderivatives; (2S)-Ethylmalonyl-CoA; (2S)-Methylsuccinyl-CoA; (2R)-Ethylmalonyl-CoA; D-Ribulose 1-phosphate

Modules complete in this genome
* Glyoxylate cycle (M00012)
* Glycine cleavage system (M00621)

Related pathways
* Glycolysis / Gluconeogenesis; Citrate cycle (TCA cycle); Pentose phosphate pathway; Ascorbate and aldarate metabolism; Fatty acid degradation; Purine metabolism; Alanine, aspartate and glutamate metabolism; Glycine, serine and threonine metabolism; Pyruvate metabolism; Carbon fixation by Calvin cycle; Vitamin B6 metabolism; Nitrogen metabolism
